Dimethylallyl diphosphate biosynthesis in [Clostridium] methylpentosum DSM 5476

Class: Isoprenoid biosynthesis. Proteins placed by automatic annotation (unreviewed entries).

Sub-pathway: dimethylallyl diphosphate from (2E)-4-hydroxy-3-methylbutenyl diphosphate
Step 1 of 1: 4-hydroxy-3-methylbut-2-enyl diphosphate reductase (EC 1.17.7.4). Genes: ispH (CLOSTMETH_03149, C0EH04)
  dimethylallyl diphosphate + 2 oxidized [2Fe-2S]-[ferredoxin] + H2O = (2E)-4-hydroxy-3-methylbut-2-enyl diphosphate + 2 reduced [2Fe-2S]-[ferredoxin] + 2 H(+) [RHEA:24825]
  isopentenyl diphosphate + 2 oxidized [2Fe-2S]-[ferredoxin] + H2O = (2E)-4-hydroxy-3-methylbut-2-enyl diphosphate + 2 reduced [2Fe-2S]-[ferredoxin] + 2 H(+) [RHEA:24488]
